Cell Envelope Biosynthesis in Prevotella paludivivens DSM 17968 JCM 13650
Subsystem of EMBL GEMs Prevotella paludivivens DSM 17968 JCM 13650, a genome-scale metabolic model of Prevotella paludivivens DSM 17968 JCM 13650. It holds 105 reactions and 34 genes.
The model file names no subsystems; reactions are grouped by the subsystem or pathway that their identifiers have in BiGG, VMH, KEGG or MetaCyc, so a group may be only a fragment of its pathway.

1. 3-oxoacyl-[acyl-carrier-protein] reductase (n-C4:0), EC 1.1.1.100
   Acetoacetyl-ACP + H+ + NADPH <=> (3R)-3-Hydroxyacyl-[acyl-carrier protein] + NADP+  (cytosol)
   Genes: WP_018462431.1 or WP_018463488.1 or WP_018463802.1

2. 3-hydroxyacyl-[acyl-carrier-protein] dehydratase (n-C4:0), EC 4.2.1.58
   (3R)-3-Hydroxyacyl-[acyl-carrier protein] => But-2-enoyl-[acyl-carrier protein] + H2O  (cytosol)

3. Enoyl-[acyl-carrier-protein] reductase (NADH) (n-C4:0), EC 2.3.1.-
   But-2-enoyl-[acyl-carrier protein] + H+ + NADH => Butyryl-ACP (n-C4:0ACP) + NAD+  (cytosol)
   Genes: WP_018462383.1

4. 3-oxoacyl-[acyl-carrier-protein] synthase (n-C6:0), EC 2.3.1.86
   Butyryl-ACP (n-C4:0ACP) + H+ + Malonyl-[acyl-carrier protein] => 3-Oxohexanoyl-[acyl-carrier protein] + Acyl carrier protein + CO2  (cytosol)
   Genes: WP_018462432.1 or WP_018464185.1 or WP_018464800.1 or WP_018464903.1 or WP_044067528.1

5. 3-oxoacyl-[acyl-carrier-protein] reductase (n-C6:0), EC 2.3.1.86
   3-Oxohexanoyl-[acyl-carrier protein] + H+ + NADPH <=> (R)-3-Hydroxyhexanoyl-[acyl-carrier protein] + NADP+  (cytosol)
   Genes: WP_018462431.1 or WP_018463488.1 or WP_018463802.1

6. 3-hydroxyacyl-[acyl-carrier-protein] dehydratase (n-C6:0), EC 4.2.1.59
   (R)-3-Hydroxyhexanoyl-[acyl-carrier protein] => H2O + Trans-Hex-2-enoyl-[acyl-carrier protein]  (cytosol)

7. Enoyl-[acyl-carrier-protein] reductase (NADH) (n-C6:0), EC 2.3.1.-
   H+ + NADH + Trans-Hex-2-enoyl-[acyl-carrier protein] => Hexanoyl-ACP (n-C6:0ACP) + NAD+  (cytosol)
   Genes: WP_018462383.1

8. 3-oxoacyl-[acyl-carrier-protein] synthase (n-C8:0), EC 2.3.1.86
   H+ + Hexanoyl-ACP (n-C6:0ACP) + Malonyl-[acyl-carrier protein] => 3-Oxooctanoyl-[acyl-carrier protein] + Acyl carrier protein + CO2  (cytosol)
   Genes: WP_018462432.1 or WP_018464185.1 or WP_018464800.1 or WP_018464903.1 or WP_044067528.1

9. 3-oxoacyl-[acyl-carrier-protein] reductase (n-C8:0), EC 2.3.1.86
   3-Oxooctanoyl-[acyl-carrier protein] + H+ + NADPH <=> (R)-3-Hydroxyoctanoyl-[acyl-carrier protein] + NADP+  (cytosol)
   Genes: WP_018462431.1 or WP_018463488.1 or WP_018463802.1

10. 3-hydroxyacyl-[acyl-carrier-protein] dehydratase (n-C8:0), EC 4.2.1.59
   (R)-3-Hydroxyoctanoyl-[acyl-carrier protein] => H2O + Trans-Oct-2-enoyl-[acyl-carrier protein]  (cytosol)

11. Enoyl-[acyl-carrier-protein] reductase (NADH) (n-C8:0), EC 2.3.1.-
   H+ + NADH + Trans-Oct-2-enoyl-[acyl-carrier protein] => NAD+ + Octanoyl-ACP (n-C8:0ACP)  (cytosol)
   Genes: WP_018462383.1

12. 3-oxoacyl-[acyl-carrier-protein] synthase (n-C10:0), EC 2.3.1.86
   H+ + Malonyl-[acyl-carrier protein] + Octanoyl-ACP (n-C8:0ACP) => 3-Oxodecanoyl-[acyl-carrier protein] + Acyl carrier protein + CO2  (cytosol)
   Genes: WP_018462432.1 or WP_018464185.1 or WP_018464800.1 or WP_018464903.1 or WP_044067528.1

13. 3-oxoacyl-[acyl-carrier-protein] reductase (n-C10:0), EC 2.3.1.86
   3-Oxodecanoyl-[acyl-carrier protein] + H+ + NADPH <=> (R)-3-Hydroxydecanoyl-[acyl-carrier protein] + NADP+  (cytosol)
   Genes: WP_018462431.1 or WP_018463488.1 or WP_018463802.1

14. 3-hydroxyacyl-[acyl-carrier-protein] dehydratase (n-C10:0), EC 4.2.1.59
   (R)-3-Hydroxydecanoyl-[acyl-carrier protein] => H2O + Trans-Dec-2-enoyl-[acyl-carrier protein]  (cytosol)

15. Enoyl-[acyl-carrier-protein] reductase (NADH) (n-C10:0), EC 2.3.1.-
   H+ + NADH + Trans-Dec-2-enoyl-[acyl-carrier protein] => Decanoyl-ACP (n-C10:0ACP) + NAD+  (cytosol)
   Genes: WP_018462383.1

16. 3-oxoacyl-[acyl-carrier-protein] synthase (n-C12:0), EC 2.3.1.86
   Decanoyl-ACP (n-C10:0ACP) + H+ + Malonyl-[acyl-carrier protein] => 3-Oxododecanoyl-[acyl-carrier protein] + Acyl carrier protein + CO2  (cytosol)
   Genes: WP_018462432.1 or WP_018464185.1 or WP_018464800.1 or WP_018464903.1 or WP_044067528.1

17. 3-oxoacyl-[acyl-carrier-protein] reductase (n-C12:0), EC 2.3.1.86
   3-Oxododecanoyl-[acyl-carrier protein] + H+ + NADPH <=> (R)-3-Hydroxydodecanoyl-[acyl-carrier protein] + NADP+  (cytosol)
   Genes: WP_018462431.1 or WP_018463488.1 or WP_018463802.1

18. 3-hydroxyacyl-[acyl-carrier-protein] dehydratase (n-C12:0), EC 4.2.1.59
   (R)-3-Hydroxydodecanoyl-[acyl-carrier protein] => H2O + Trans-Dodec-2-enoyl-[acyl-carrier protein]  (cytosol)

19. Enoyl-[acyl-carrier-protein] reductase (NADH) (n-C12:0), EC 2.3.1.-
   H+ + NADH + Trans-Dodec-2-enoyl-[acyl-carrier protein] => Dodecanoyl-ACP (n-C12:0ACP) + NAD+  (cytosol)
   Genes: WP_018462383.1

20. 3-oxoacyl-[acyl-carrier-protein] synthase (n-C14:0), EC 2.3.1.86
   Dodecanoyl-ACP (n-C12:0ACP) + H+ + Malonyl-[acyl-carrier protein] => 3-Oxotetradecanoyl-[acyl-carrier protein] + Acyl carrier protein + CO2  (cytosol)
   Genes: WP_018462432.1 or WP_018464185.1 or WP_018464800.1 or WP_018464903.1 or WP_044067528.1

21. 3-oxoacyl-[acyl-carrier-protein] reductase (n-C14:0), EC 2.3.1.86
   3-Oxotetradecanoyl-[acyl-carrier protein] + H+ + NADPH <=> (R)-3-Hydroxytetradecanoyl-[acyl-carrier protein] + NADP+  (cytosol)
   Genes: WP_018462431.1 or WP_018463488.1 or WP_018463802.1

22. 3-hydroxyacyl-[acyl-carrier-protein] dehydratase (n-C14:0), EC 4.2.1.59
   (R)-3-Hydroxytetradecanoyl-[acyl-carrier protein] => H2O + Trans-Tetradec-2-enoyl-[acyl-carrier protein]  (cytosol)

23. Enoyl-[acyl-carrier-protein] reductase (NADH) (n-C14:0), EC 2.3.1.-
   H+ + NADH + Trans-Tetradec-2-enoyl-[acyl-carrier protein] => Myristoyl-ACP (n-C14:0ACP) + NAD+  (cytosol)
   Genes: WP_018462383.1

24. 3-oxoacyl-[acyl-carrier-protein] synthase (n-C16:0), EC 2.3.1.86
   H+ + Malonyl-[acyl-carrier protein] + Myristoyl-ACP (n-C14:0ACP) => 3-Oxohexadecanoyl-[acyl-carrier protein] + Acyl carrier protein + CO2  (cytosol)
   Genes: WP_018462432.1 or WP_018464185.1 or WP_018464800.1 or WP_018464903.1 or WP_044067528.1

25. 3-oxoacyl-[acyl-carrier-protein] reductase (n-C16:0), EC 2.3.1.86
   3-Oxohexadecanoyl-[acyl-carrier protein] + H+ + NADPH <=> R-3-hydroxypalmitoyl-[acyl-carrier protein] + NADP+  (cytosol)
   Genes: WP_018462431.1 or WP_018463488.1 or WP_018463802.1

26. 3-hydroxyacyl-[acyl-carrier-protein] dehydratase (n-C16:0), EC 4.2.1.59
   R-3-hydroxypalmitoyl-[acyl-carrier protein] => H2O + Trans-Hexadec-2-enoyl-[acyl-carrier protein]  (cytosol)

27. Enoyl-[acyl-carrier-protein] reductase (NADH) (n-C16:0), EC 1.3.1.9
   H+ + NADH + Trans-Hexadec-2-enoyl-[acyl-carrier protein] => NAD+ + Palmitoyl-ACP (n-C16:0ACP)  (cytosol)
   Genes: WP_018462383.1

28. 3-oxoacyl-[acyl-carrier-protein] synthase (n-C18:0), EC 2.3.1.41
   H+ + Malonyl-[acyl-carrier protein] + Palmitoyl-ACP (n-C16:0ACP) => 3-Oxooctadecanoyl-[acyl-carrier protein] + Acyl carrier protein + CO2  (cytosol)
   Genes: WP_018462432.1 or WP_018464185.1 or WP_018464800.1 or WP_018464903.1 or WP_044067528.1

29. 3-oxoacyl-[acyl-carrier-protein] reductase (n-C18:0), EC 1.1.1.100
   3-Oxooctadecanoyl-[acyl-carrier protein] + H+ + NADPH <=> (R)-3-Hydroxyoctadecanoyl-[acyl-carrier protein] + NADP+  (cytosol)
   Genes: WP_018462431.1 or WP_018463488.1 or WP_018463802.1

30. 3-hydroxyacyl-[acyl-carrier-protein] dehydratase (n-C18:0), EC 4.2.1.61
   (R)-3-Hydroxyoctadecanoyl-[acyl-carrier protein] => H2O + Trans-octadec-2-enoyl-[acyl-carrier protein]  (cytosol)

31. Enoyl-[acyl-carrier-protein] reductase (NADH) (n-C18:0), EC 1.3.1.9
   H+ + NADH + Trans-octadec-2-enoyl-[acyl-carrier protein] => NAD+ + Octadecanoyl-ACP (n-C18:0ACP)  (cytosol)
   Genes: WP_018462383.1

32. Acyl-[acyl-carrier-protein] synthetase (n-C14:0), EC 6.2.1.20
   Acyl carrier protein + ATP + Tetradecanoate (n-C14:0) => AMP + Myristoyl-ACP (n-C14:0ACP) + Diphosphate  (cytosol)
   Genes: WP_018462330.1

33. Acyl-[acyl-carrier-protein] synthetase  (n-C14:1), EC 6.2.1.20
   Acyl carrier protein + ATP + Tetradecenoate (n-C14:1) => AMP + Diphosphate + Cis-tetradec-7-enoyl-[acyl-carrier protein] (n-C14:1)  (cytosol)
   Genes: WP_018462330.1

34. 3-oxoacyl-[acyl-carrier-protein] synthase (n-C16:1), EC 2.3.1.41
   H+ + Malonyl-[acyl-carrier protein] + Cis-tetradec-7-enoyl-[acyl-carrier protein] (n-C14:1) => 3-oxo-cis-palm-9-eoyl-[acyl-carrier protein] + Acyl carrier protein + CO2  (cytosol)
   Genes: WP_018462432.1 or WP_018464185.1 or WP_018464800.1 or WP_018464903.1 or WP_044067528.1

35. 3-oxoacyl-[acyl-carrier-protein] reductase (n-C16:1), EC 1.1.1.100
   3-oxo-cis-palm-9-eoyl-[acyl-carrier protein] + H+ + NADPH => (R)-3-hydroxy-cis-palm-9-eoyl-[acyl-carrier protein] + NADP+  (cytosol)
   Genes: WP_018462431.1 or WP_018463488.1 or WP_018463802.1

36. 3-hydroxyacyl-[acyl-carrier-protein] dehydratase (n-C16:1), EC 4.2.1.61
   (R)-3-hydroxy-cis-palm-9-eoyl-[acyl-carrier protein] => H2O + Trans-3-cis-9-palmitoleoyl-[acyl-carrier protein]  (cytosol)

37. Enoyl-[acyl-carrier-protein] reductase (NADH) (n-C16:1), EC 1.3.1.9
   H+ + NADH + Trans-3-cis-9-palmitoleoyl-[acyl-carrier protein] => Cis-hexadec-9-enoyl-[acyl-carrier protein] (n-C16:1) + NAD+  (cytosol)
   Genes: WP_018462383.1

38. 3-oxoacyl-[acyl-carrier-protein] synthase (n-C18:1), EC 2.3.1.179
   H+ + Cis-hexadec-9-enoyl-[acyl-carrier protein] (n-C16:1) + Malonyl-[acyl-carrier protein] => 3-oxo-cis-vacc-11-enoyl-[acyl-carrier protein] + Acyl carrier protein + CO2  (cytosol)
   Genes: WP_018462432.1 or WP_018464185.1 or WP_018464800.1 or WP_018464903.1 or WP_044067528.1

39. 3-oxoacyl-[acyl-carrier-protein] reductase (n-C18:1), EC 1.1.1.100
   3-oxo-cis-vacc-11-enoyl-[acyl-carrier protein] + H+ + NADPH => (R)-3-hydroxy-cis-vacc-11-enoyl-[acyl-carrier protein] + NADP+  (cytosol)
   Genes: WP_018462431.1 or WP_018463488.1 or WP_018463802.1

40. 3-hydroxyacyl-[acyl-carrier-protein] dehydratase (n-C18:1), EC 4.2.1.61
   (R)-3-hydroxy-cis-vacc-11-enoyl-[acyl-carrier protein] => H2O + Trans-3-cis-11-vacceoyl-[acyl-carrier protein]  (cytosol)

41. Enoyl-[acyl-carrier-protein] reductase (NADH) (n-C18:1), EC 1.3.1.9
   H+ + NADH + Trans-3-cis-11-vacceoyl-[acyl-carrier protein] => NAD+ + Cis-octadec-11-enoyl-[acyl-carrier protein] (n-C18:1)  (cytosol)
   Genes: WP_018462383.1

42. Acyl-[acyl-carrier-protein] synthetase  (n-C16:0), EC 6.2.1.20
   Acyl carrier protein + ATP + Hexadecanoate (n-C16:0) => AMP + Palmitoyl-ACP (n-C16:0ACP) + Diphosphate  (cytosol)
   Genes: WP_018462330.1

43. Acyl-[acyl-carrier-protein] synthetase  (n-C16:1)
   Acyl carrier protein + ATP + Hexadecenoate (n-C16:1) => AMP + Cis-hexadec-9-enoyl-[acyl-carrier protein] (n-C16:1) + Diphosphate  (cytosol)
   Genes: WP_018462330.1

44. Acyl-[acyl-carrier-protein] synthetase  (n-C18:1)
   Acyl carrier protein + ATP + Octadecenoate (n-C18:1) => AMP + Cis-octadec-11-enoyl-[acyl-carrier protein] (n-C18:1) + Diphosphate  (cytosol)
   Genes: WP_018462330.1

45. Acyl-[acyl-carrier-protein] synthetase  (n-C18:0), EC 6.2.1.20
   Acyl carrier protein + ATP + Octadecanoate (n-C18:0) => AMP + Octadecanoyl-ACP (n-C18:0ACP) + Diphosphate  (cytosol)
   Genes: WP_018462330.1

46. Acyl-[acyl-carrier-protein] synthetase  (n-C12:0), EC 6.2.1.
   Acyl carrier protein + ATP + Dodecanoate (n-C12:0) => AMP + Dodecanoyl-ACP (n-C12:0ACP) + Diphosphate  (cytosol)
   Genes: WP_018462330.1

47. Acyl-[acyl-carrier-protein] synthetase  (n-C10:0), EC 6.2.1.20
   Acyl carrier protein + ATP + Decanoate (n-C10:0) => AMP + Decanoyl-ACP (n-C10:0ACP) + Diphosphate  (cytosol)
   Genes: WP_018462330.1

48. Fatty-acyl-ACP hydrolase, EC 3.1.2.21
   Decanoyl-ACP (n-C10:0ACP) + H2O => Acyl carrier protein + Decanoate (n-C10:0) + H+  (cytosol)

49. Acyl-[acyl-carrier-protein] synthetase  (n-C8:0), EC 6.2.1.
   Acyl carrier protein + ATP + Octanoate (n-C8:0) => AMP + Octanoyl-ACP (n-C8:0ACP) + Diphosphate  (cytosol)
   Genes: WP_018462330.1

50. Fatty-acyl-ACP hydrolase, EC 3.1.2.21
   H2O + Octanoyl-ACP (n-C8:0ACP) => Acyl carrier protein + H+ + Octanoate (n-C8:0)  (cytosol)

51. Trans-2-decenoyl-ACP isomerase
   Trans-Dec-2-enoyl-[acyl-carrier protein] <=> Cis-dec-3-enoyl-[acyl-carrier protein] (n-C10:1)  (cytosol)

52. 3-oxoacyl-[acyl-carrier-protein] synthase (n-C12:1), EC 2.3.1.41
   Cis-dec-3-enoyl-[acyl-carrier protein] (n-C10:1) + H+ + Malonyl-[acyl-carrier protein] => 3-oxo-cis-dodec-5-enoyl-[acyl-carrier protein] + Acyl carrier protein + CO2  (cytosol)
   Genes: WP_018462432.1 or WP_018464185.1 or WP_018464800.1 or WP_018464903.1 or WP_044067528.1

53. 3-oxoacyl-[acyl-carrier-protein] reductase (n-C12:1), EC 1.1.1.100
   3-oxo-cis-dodec-5-enoyl-[acyl-carrier protein] + H+ + NADPH => (R)-3-hydroxy-cis-dodec-5-enoyl-[acyl-carrier protein] + NADP+  (cytosol)
   Genes: WP_018462431.1 or WP_018463488.1 or WP_018463802.1

54. 3-hydroxyacyl-[acyl-carrier-protein] dehydratase (n-C12:1), EC 4.2.1.61
   (R)-3-hydroxy-cis-dodec-5-enoyl-[acyl-carrier protein] => H2O + Trans-3-cis-5-dodecenoyl-[acyl-carrier protein]  (cytosol)

55. Enoyl-[acyl-carrier-protein] reductase (NADH) (n-C12:1), EC 1.3.1.9
   H+ + NADH + Trans-3-cis-5-dodecenoyl-[acyl-carrier protein] => Cis-dodec-5-enoyl-[acyl-carrier protein] (n-C12:1) + NAD+  (cytosol)
   Genes: WP_018462383.1

56. 3-oxoacyl-[acyl-carrier-protein] synthase (n-C14:1), EC 2.3.1.41
   Cis-dodec-5-enoyl-[acyl-carrier protein] (n-C12:1) + H+ + Malonyl-[acyl-carrier protein] => 3-oxo-cis-myristol-7-eoyl-[acyl-carrier protein] + Acyl carrier protein + CO2  (cytosol)
   Genes: WP_018462432.1 or WP_018464185.1 or WP_018464800.1 or WP_018464903.1 or WP_044067528.1

57. 3-oxoacyl-[acyl-carrier-protein] reductase (n-C14:1), EC 1.1.1.100
   3-oxo-cis-myristol-7-eoyl-[acyl-carrier protein] + H+ + NADPH => (R)-3-hydroxy-cis-myristol-7-eoyl-[acyl-carrier protein] + NADP+  (cytosol)
   Genes: WP_018462431.1 or WP_018463488.1 or WP_018463802.1

58. 3-hydroxyacyl-[acyl-carrier-protein] dehydratase (n-C14:1), EC 4.2.1.61
   (R)-3-hydroxy-cis-myristol-7-eoyl-[acyl-carrier protein] => H2O + Trans-3-cis-7-myristoleoyl-[acyl-carrier protein]  (cytosol)

59. Enoyl-[acyl-carrier-protein] reductase (NADH) (n-C14:1), EC 1.3.1.9
   H+ + NADH + Trans-3-cis-7-myristoleoyl-[acyl-carrier protein] => NAD+ + Cis-tetradec-7-enoyl-[acyl-carrier protein] (n-C14:1)  (cytosol)
   Genes: WP_018462383.1

60. D-alanine-D-alanine ligase (reversible), EC 6.3.2.4
   2 D-Alanine + ATP <=> ADP + D-Alanyl-D-alanine + H+ + Phosphate  (cytosol)
   Genes: WP_018464323.1

61. UDP-N-acetylmuramoyl-L-alanyl-D-glutamyl-meso-2,6-diaminopimeloyl-D-alanyl-D-alanine synthetase, EC 6.3.2.10
   D-Alanyl-D-alanine + ATP + UDP-N-acetylmuramoyl-L-alanyl-D-gamma-glutamyl-meso-2,6-diaminopimelate => ADP + H+ + Phosphate + UDP-N-acetylmuramoyl-L-alanyl-D-glutamyl-meso-2,6-diaminopimeloyl-D-alanyl-D-alanine  (cytosol)
   Genes: WP_018464308.1

62. Phospho-N-acetylmuramoyl-pentapeptide-transferase (meso-2,6-diaminopimelate), EC 2.7.8.13
   Undecaprenyl phosphate + UDP-N-acetylmuramoyl-L-alanyl-D-glutamyl-meso-2,6-diaminopimeloyl-D-alanyl-D-alanine => Undecaprenyl-diphospho-N-acetylmuramoyl-L-alanyl-D-glutamyl-meso-2,6-diaminopimeloyl-D-alanyl-D-alanine + UMP  (cytosol)
   Genes: WP_018462711.1

63. UDP-N-acetylglucosamine-N-acetylmuramyl-(pentapeptide)pyrophosphoryl-undecaprenol N-acetylglucosamine transferase, EC 2.4.1.227
   UDP-N-acetyl-D-glucosamine + Undecaprenyl-diphospho-N-acetylmuramoyl-L-alanyl-D-glutamyl-meso-2,6-diaminopimeloyl-D-alanyl-D-alanine => H+ + Undecaprenyl-diphospho-N-acetylmuramoyl-(N-acetylglucosamine)-L-ala-D-glu-meso-2,6-diaminopimeloyl-D-ala-D-ala + UDP  (cytosol)
   Genes: WP_018462708.1

64. Ethanolamine ammonia-lyase, EC 4.3.1.7
   Ethanolamine => Acetaldehyde + Ammonium  (cytosol)
   Genes: WP_018464443.1 and WP_018464444.1

65. Fatty-acid-CoA ligase (dodecanoate transport via vectoral Co-A coupling)
   ATP [cytosol] + CoA [cytosol] + Dodecanoate (n-C12:0) [periplasm] + H+ [periplasm] => AMP [cytosol] + Dodecanoyl-CoA (n-C12:0CoA) [cytosol] + H+ [cytosol] + Diphosphate [cytosol]
   Genes: WP_018462329.1

66. Fatty-acid-CoA thioesterase (dodecanoate), EC 3.1.2.2
   Dodecanoyl-CoA (n-C12:0CoA) + H2O => CoA + Dodecanoate (n-C12:0) + H+  (cytosol)

67. Fatty-acid-CoA ligase (tetradecanoate transport via vectoral Co-A coupling)
   ATP [cytosol] + CoA [cytosol] + H+ [periplasm] + Tetradecanoate (n-C14:0) [periplasm] => AMP [cytosol] + H+ [cytosol] + Diphosphate [cytosol] + Tetradecanoyl-CoA (n-C14:0CoA) [cytosol]
   Genes: WP_018462329.1

68. Fatty-acid-CoA thioesterase (tetradecanoate), EC 3.1.2.2
   H2O + Tetradecanoyl-CoA (n-C14:0CoA) => CoA + H+ + Tetradecanoate (n-C14:0)  (cytosol)

69. Fatty-acid-CoA ligase (tetradecenoate transport via vectoral Co-A coupling)
   ATP [cytosol] + CoA [cytosol] + H+ [periplasm] + Tetradecenoate (n-C14:1) [periplasm] => AMP [cytosol] + H+ [cytosol] + Diphosphate [cytosol] + Tetradecenoyl-CoA (n-C14:1CoA) [cytosol]
   Genes: WP_018462329.1

70. Fatty-acid-CoA thioesterase (tetradecenoate)
   H2O + Tetradecenoyl-CoA (n-C14:1CoA) => CoA + H+ + Tetradecenoate (n-C14:1)  (cytosol)

71. Fatty-acid-CoA ligase (hexadecanoate transport via vectoral Co-A coupling)
   ATP [cytosol] + CoA [cytosol] + H+ [periplasm] + Hexadecanoate (n-C16:0) [periplasm] => AMP [cytosol] + H+ [cytosol] + Palmitoyl-CoA (n-C16:0CoA) [cytosol] + Diphosphate [cytosol]
   Genes: WP_018462329.1

72. Fatty-acid-CoA thioesterase (hexadecanoate), EC 3.1.2.22
   H2O + Palmitoyl-CoA (n-C16:0CoA) => CoA + H+ + Hexadecanoate (n-C16:0)  (cytosol)

73. Fatty-acid-CoA ligase (hexadecenoate transport via vectoral Co-A coupling)
   ATP [cytosol] + CoA [cytosol] + H+ [periplasm] + Hexadecenoate (n-C16:1) [periplasm] => AMP [cytosol] + H+ [cytosol] + Hexadecenoyl-CoA (n-C16:1CoA) [cytosol] + Diphosphate [cytosol]
   Genes: WP_018462329.1

74. Fatty-acid-CoA thioesterase (hexadecenoate)
   H2O + Hexadecenoyl-CoA (n-C16:1CoA) => CoA + H+ + Hexadecenoate (n-C16:1)  (cytosol)

75. Fatty-acid-CoA ligase (octadecanoate transport via vectoral Co-A coupling)
   ATP [cytosol] + CoA [cytosol] + H+ [periplasm] + Octadecanoate (n-C18:0) [periplasm] => AMP [cytosol] + H+ [cytosol] + Diphosphate [cytosol] + Stearoyl-CoA (n-C18:0CoA) [cytosol]
   Genes: WP_018462329.1

76. Fatty-acid-CoA ligase (octadecenoate transport via vectoral Co-A coupling)
   ATP [cytosol] + CoA [cytosol] + H+ [periplasm] + Octadecenoate (n-C18:1) [periplasm] => AMP [cytosol] + H+ [cytosol] + Octadecenoyl-CoA (n-C18:1CoA) [cytosol] + Diphosphate [cytosol]
   Genes: WP_018462329.1

77. Fatty-acid-CoA thioesterase (octadecenoate)
   H2O + Octadecenoyl-CoA (n-C18:1CoA) => CoA + H+ + Octadecenoate (n-C18:1)  (cytosol)

78. Fatty-acid-CoA ligase (hexanoate transport via vectoral Co-A coupling)
   ATP [cytosol] + CoA [cytosol] + H+ [periplasm] + Hexanoate (n-C6:0) [periplasm] => AMP [cytosol] + H+ [cytosol] + Hexanoyl-CoA (n-C6:0CoA) [cytosol] + Diphosphate [cytosol]
   Genes: WP_018462329.1

79. Fatty-acid-CoA thioesterase (hexanoate)
   H2O + Hexanoyl-CoA (n-C6:0CoA) => CoA + H+ + Hexanoate (n-C6:0)  (cytosol)

80. Alpha-D-glucose cytidylyltransferase, EC 2.7.7.33
   CTP + D-Glucose 1-phosphate + H+ <=> Diphosphate + CDP-glucose  (cytosol)

81. CDP glucose 4 6 dehydratase, EC 4.2.1.45
   CDP-glucose => H2O + CDP-4-dehydro-6-deoxy-D-glucose  (cytosol)

82. CDP 4 dehydro 6 deoxyglucose reductase
   H+ + NADH + CDP-4-dehydro-6-deoxy-D-glucose => H2O + NAD+ + CDP-4-dehydro-3-6-dideoxy-D-glucose  (cytosol)

83. CDP abequose synthase
   H+ + NADH + CDP-4-dehydro-3-6-dideoxy-D-glucose => NAD+ + CDP-abequose  (cytosol)

84. Abequosyl transferase
   CDP-abequose + Undecaprenyl diphosphate galactose-rhamnose-mannose => CDP + H+ + Undecaprenyl diphosphate galactose-rhamnose-mannose-abequose  (cytosol)

85. O-antigen Acetyl-Transferase
   Acetyl-CoA + Undecaprenyl diphosphate galactose-rhamnose-mannose-abequose => CoA + Undecaprenyl diphosphate galactose-rhamnose-mannose-abequose-acetyl  (cytosol)

86. Glucose-1-phosphate thymidylyltransferase, EC 2.7.7.24
   DTTP + D-Glucose 1-phosphate + H+ => DTDPglucose + Diphosphate  (cytosol)
   Genes: WP_018463851.1

87. DTDPglucose 4,6-dehydratase, EC 4.2.1.46
   DTDPglucose => DTDP-4-dehydro-6-deoxy-D-glucose + H2O  (cytosol)
   Genes: WP_018462637.1

88. DTDP-4-dehydrorhamnose 3,5-epimerase, EC 5.1.3.13
   DTDP-4-dehydro-6-deoxy-D-glucose => DTDP-4-dehydro-6-deoxy-L-mannose  (cytosol)
   Genes: WP_018464299.1 or WP_018464786.1

89. DTDP-4-dehydrorhamnose reductase, EC 1.1.1.133
   DTDP-4-dehydro-6-deoxy-L-mannose + H+ + NADPH => DTDP-L-rhamnose + NADP+  (cytosol)
   Genes: WP_018463846.1

90. Rhamnosyl transferase
   DTDP-L-rhamnose + Undecaprenyl diphosphate galactose => DTDP + H+ + Undecaprenyl diphosphate galactose-rhamnose  (cytosol)

91. Mannosyl transferase
   GDP-D-mannose + Undecaprenyl diphosphate galactose-rhamnose => GDP + H+ + Undecaprenyl diphosphate galactose-rhamnose-mannose  (cytosol)

92. Glutamine-fructose-6-phosphate transaminase, EC 2.6.1.16
   D-Fructose 6-phosphate + L-Glutamine => D-Glucosamine 6-phosphate + L-Glutamate  (cytosol)
   Genes: WP_018464767.1

93. Glutamate racemase, EC 5.1.1.3
   D-Glutamate <=> L-Glutamate  (cytosol)
   Genes: WP_018464149.1

94. UDP-N-acetylglucosamine diphosphorylase, EC 2.7.7.23
   N-Acetyl-D-glucosamine 1-phosphate + H+ + UTP => Diphosphate + UDP-N-acetyl-D-glucosamine  (cytosol)

95. UDP-N-acetylglucosamine 1-carboxyvinyltransferase, EC 2.5.1.7
   Phosphoenolpyruvate + UDP-N-acetyl-D-glucosamine => Phosphate + UDP-N-acetyl-3-O-(1-carboxyvinyl)-D-glucosamine  (cytosol)
   Genes: WP_018464389.1

96. UDP-N-acetylenolpyruvoylglucosamine reductase, EC 1.3.1.98
   H+ + NADPH + UDP-N-acetyl-3-O-(1-carboxyvinyl)-D-glucosamine => NADP+ + UDP-N-acetylmuramate  (cytosol)
   Genes: WP_018464700.1

97. UDP-N-acetylmuramoyl-L-alanine synthetase, EC 6.3.2.8
   L-Alanine + ATP + UDP-N-acetylmuramate => ADP + H+ + Phosphate + UDP-N-acetylmuramoyl-L-alanine  (cytosol)
   Genes: WP_018462707.1

98. UDP-N-acetylmuramoyl-L-alanyl-D-glutamate synthetase, EC 6.3.2.9
   ATP + D-Glutamate + UDP-N-acetylmuramoyl-L-alanine => ADP + H+ + Phosphate + UDP-N-acetylmuramoyl-L-alanyl-D-glutamate  (cytosol)
   Genes: WP_018462710.1

99. UDP-N-acetylmuramoyl-L-alanyl-D-glutamyl-meso-2,6-diaminopimelate synthetase, EC 6.3.2.13
   Meso-2,6-Diaminoheptanedioate + ATP + UDP-N-acetylmuramoyl-L-alanyl-D-glutamate => ADP + H+ + Phosphate + UDP-N-acetylmuramoyl-L-alanyl-D-gamma-glutamyl-meso-2,6-diaminopimelate  (cytosol)
   Genes: WP_026234305.1

100. Undecaprenyl-diphosphatase
   H2O + Undecaprenyl diphosphate => H+ + Phosphate + Undecaprenyl phosphate  (cytosol)
   Genes: WP_018463767.1 or WP_018464872.1

101. Undecaprenol-phosphate galactosephosphotransferase
   2 H+ + Undecaprenyl phosphate + UDPgalactose => UMP + Undecaprenyl diphosphate galactose  (cytosol)

102. Undecaprenyl-diphosphatase (periplasm)
   H2O + Undecaprenyl diphosphate => H+ + Phosphate + Undecaprenyl phosphate  (extracellular space)
   Genes: WP_018464872.1

103. UDPglucose 6-dehydrogenase, EC 1.1.1.22
   H2O + 2 NAD+ + UDPglucose => 3 H+ + 2 NADH + UDP-D-glucuronate  (cytosol)
   Genes: WP_018464787.1

104. GDP-mannose phyrophosphatase, EC 3.6.1.21
   GDP-D-mannose + H2O => GMP + 2 H+ + D-Mannose 1-phosphate  (cytosol)

105. Mannose-1-phosphate guanylyltransferase (GDP), EC 2.7.7.22
   GDP + H+ + D-Mannose 1-phosphate => GDP-D-mannose + Phosphate  (cytosol)
   Genes: WP_018464231.1 or WP_025883541.1